EMBL GEMs Mycoplasma lipofaciens ATCC 35015: Cofactor and Prosthetic Group Biosynthesis
Organism: Mycoplasma lipofaciens ATCC 35015
28 reactions and 10 genes.
The model file names no subsystems; reactions are grouped by the subsystem or pathway that their identifiers have in BiGG, VMH, KEGG or MetaCyc, so a group may be only a fragment of its pathway.

1. Dihydrofolate reductase (DHFR), EC 1.5.1.3
   7,8-Dihydrofolate + H+ + NADPH <-> NADP+ + 5,6,7,8-Tetrahydrofolate  (cytosol)
   Genes: WP_027120508.1

2. 1-hydroxy-2-methyl-2-(E)-butenyl 4-diphosphate reductase (dmpp) (DMPPS), EC 1.17.1.2
   H+ + 1-hydroxy-2-methyl-2-(E)-butenyl 4-diphosphate + NADH -> Dimethylallyl diphosphate + H2O + NAD+  (cytosol)
   Genes: WP_027120862.1

3. Dimethylallyltranstransferase (DMATT), EC 2.5.1.1
   Dimethylallyl diphosphate + Isopentenyl diphosphate -> Geranyl diphosphate + Diphosphate  (cytosol)

4. Geranyltranstransferase (GRTT), EC 2.5.1.10
   Geranyl diphosphate + Isopentenyl diphosphate -> Farnesyl diphosphate + Diphosphate  (cytosol)

5. Octaprenyl pyrophosphate synthase (OCTDPS), EC 2.5.1.90
   Farnesyl diphosphate + 5 Isopentenyl diphosphate -> All-trans-Octaprenyl diphosphate + 5 Diphosphate  (cytosol)

6. 1,4-dihydroxy-2-naphthoate octaprenyltransferase (DHNAOT)
   1,4-Dihydroxy-2-naphthoate + All-trans-Octaprenyl diphosphate -> 2-Demethylmenaquinone 8 + CO2 + H+ + Diphosphate  (cytosol)

7. S-adenosylmethione:2-demethylmenaquinone methyltransferase (AMMQT8_2)
   2-Demethylmenaquinone 8 + S-Adenosyl-L-methionine -> S-Adenosyl-L-homocysteine + H+ + Menaquinone 8  (cytosol)

8. Fe(III) reduction (FE3Ri)
   FADH2 + 2 Fe3+ -> FAD + 2 Fe2+ + 2 H+  (cytosol)

9. GTP diphosphokinase (GTPDPK), EC 2.7.6.5
   ATP + GTP -> AMP + Guanosine 3'-diphosphate 5'-triphosphate + H+  (cytosol)
   Genes: WP_027120830.1

10. Guanosine 3'-diphosphate 5'-triphosphate 3'-diphosphatase (GDPTPDP), EC 3.1.7.2
   Guanosine 3'-diphosphate 5'-triphosphate + H2O -> GTP + Diphosphate  (cytosol)

11. NAD diphosphatase (NADDP), EC 3.6.1.9
   H2O + NAD+ -> AMP + 2 H+ + NMN  (cytosol)
   Genes: WP_027120680.1

12. Nicotinamide-nucleotide adenylyltransferase (NMNAT), EC 2.7.7.18
   ATP + H+ + NMN -> NAD+ + Diphosphate  (cytosol)
   Genes: WP_027120415.1

13. NAD synthase (nh3) (NADS1), EC 6.3.1.5
   ATP + Deamino-NAD+ + Ammonium -> AMP + H+ + NAD+ + Diphosphate  (cytosol)
   Genes: WP_027120374.1

14. Naphthoate synthase (NPHS), EC 4.1.3.36
   O-Succinylbenzoyl-CoA -> CoA + 1,4-Dihydroxy-2-naphthoate  (cytosol)

15. Riboflavin kinase (RBFK), EC 2.7.1.26
   ATP + Riboflavin -> ADP + FMN + H+  (cytosol)
   Genes: WP_036456930.1

16. FMN adenylyltransferase (FMNAT), EC 2.7.7.2
   ATP + FMN + H+ -> FAD + Diphosphate  (cytosol)
   Genes: WP_036456930.1

17. Thiamine kinase (TMK), EC 2.7.1.89
   ATP + Thiamin -> ADP + H+ + Thiamin monophosphate  (cytosol)

18. Thiamine-phosphate kinase (TMPK), EC 2.7.4.16
   ATP + Thiamin monophosphate -> ADP + Thiamine diphosphate  (cytosol)

19. D-alanine transaminase (ALATA_D2)
   D-Alanine + Pyridoxal 5'-phosphate -> Pyridoxamine 5'-phosphate + Pyruvate  (cytosol)
   Genes: WP_027120347.1

20. Pyridoxamine 5'-phosphate oxidase (PYAM5PO), EC 1.4.3.5
   H2O + O2 + Pyridoxamine 5'-phosphate -> Hydrogen peroxide + Ammonium + Pyridoxal 5'-phosphate  (cytosol)

21. Alanine transaminase (ALATA_L2)
   L-Alanine + Pyridoxal 5'-phosphate -> Pyridoxamine 5'-phosphate + Pyruvate  (cytosol)
   Genes: WP_027120347.1

22. 1-deoxy-D-xylulose 5-phosphate synthase (DXPS), EC 2.2.1.7
   Glyceraldehyde 3-phosphate + H+ + Pyruvate -> CO2 + 1-deoxy-D-xylulose 5-phosphate  (cytosol)

23. 1-deoxy-D-xylulose reductoisomerase (DXPRIi), EC 1.1.1.267
   1-deoxy-D-xylulose 5-phosphate + H+ + NADPH -> 2-C-methyl-D-erythritol 4-phosphate + NADP+  (cytosol)

24. 2-C-methyl-D-erythritol 4-phosphate cytidylyltransferase (MEPCT), EC 2.7.7.60
   2-C-methyl-D-erythritol 4-phosphate + CTP + H+ -> 4-(cytidine 5'-diphospho)-2-C-methyl-D-erythritol + Diphosphate  (cytosol)

25. 4-(cytidine 5'-diphospho)-2-C-methyl-D-erythritol kinase (CDPMEK), EC 2.7.1.148
   4-(cytidine 5'-diphospho)-2-C-methyl-D-erythritol + ATP -> 2-phospho-4-(cytidine 5'-diphospho)-2-C-methyl-D-erythritol + ADP + H+  (cytosol)

26. 2-C-methyl-D-erythritol 2,4-cyclodiphosphate synthase (MECDPS), EC 4.6.1.12
   2-phospho-4-(cytidine 5'-diphospho)-2-C-methyl-D-erythritol -> 2-C-methyl-D-erythritol 2,4-cyclodiphosphate + CMP  (cytosol)

27. Pyridoxal 5-phosphate phosphatase (PYDXPP), EC 3.1.3.74
   H2O + Pyridoxal 5'-phosphate -> Phosphate + Pyridoxal  (cytosol)
   Genes: WP_027120396.1 or WP_036456753.1

28. Pyridoxal kinase (PYDXK), EC 2.7.1.35
   ATP + Pyridoxal -> ADP + H+ + Pyridoxal 5'-phosphate  (cytosol)

Genes: WP_027120347.1, WP_027120508.1, WP_027120862.1, WP_036456930.1, WP_027120830.1, WP_027120680.1, WP_027120374.1, WP_027120415.1, WP_027120396.1, WP_036456753.1